Phosphatidylinositol phosphate biosynthesis in Petropleomorpha daqingensis

Class: Phospholipid metabolism. Proteins placed by automatic annotation (unreviewed entries).

Member. Genes: GGQ55_004116 (A0A853CNQ1)
  1,2-di-(9Z-octadecenoyl)-sn-glycero-3-cytidine-5'-diphosphate + 1D-myo-inositol 3-phosphate = 1,2-di-(9Z-octadecenoyl)-sn-glycero-3-phospho-(1D-myo-inositol-3-phosphate) + CMP + H(+) [RHEA:61216]
  a CDP-1,2-diacyl-sn-glycerol + 1D-myo-inositol 3-phosphate = a 1,2-diacyl-sn-glycero-3-phospho-(1D-myo-inositol-3-phosphate) + CMP + H(+) [RHEA:60504]
